Glutathione metabolism in Spirosoma rhododendri

Class: Sulfur metabolism. Proteins placed by automatic annotation (unreviewed entries).

Member: glutathione gamma-glutamate hydrolase (EC 3.4.19.13); gamma-glutamyltransferase (EC 2.3.2.2). Genes: ggt (HH216_03705, A0A7L5DH81)
  an S-substituted glutathione + H2O = an S-substituted L-cysteinylglycine + L-glutamate [RHEA:59468]
  an N-terminal (5-L-glutamyl)-[peptide] + an alpha-amino acid = 5-L-glutamyl amino acid + an N-terminal L-alpha-aminoacyl-[peptide] [RHEA:23904]
  glutathione + H2O = L-cysteinylglycine + L-glutamate [RHEA:28807]
